Coenzyme A biosynthesis in Halosimplex carlsbadense 2-9-1

Class: Cofactor biosynthesis. Proteins placed by automatic annotation (unreviewed entries).

Sub-pathway: CoA from (R)-pantothenate
Step 3 of 5: phosphopantothenoylcysteine decarboxylase (EC 4.1.1.36); phosphopantothenate--cysteine ligase (CTP) (EC 6.3.2.5). Genes: coaBC (C475_10094, M0CTQ8)
  N-[(R)-4-phosphopantothenoyl]-L-cysteine + H(+) = (R)-4'-phosphopantetheine + CO2 [RHEA:16793]
  (R)-4'-phosphopantothenate + L-cysteine + CTP = N-[(R)-4-phosphopantothenoyl]-L-cysteine + CMP + diphosphate + H(+) [RHEA:19397]
Step 4 of 5: pantetheine-phosphate adenylyltransferase (EC 2.7.7.3). Genes: coaD (C475_11149, M0CTA8)
  (R)-4'-phosphopantetheine + ATP + H(+) = 3'-dephospho-CoA + diphosphate [RHEA:19801]

Not placed at a step:
Member: 3-methyl-2-oxobutanoate hydroxymethyltransferase (EC 2.1.2.11). Genes: panB (C475_09309, M0CQW1)
  (6R)-5,10-methylene-5,6,7,8-tetrahydrofolate + 3-methyl-2-oxobutanoate + H2O = 2-dehydropantoate + (6S)-5,6,7,8-tetrahydrofolate [RHEA:11824]
Member: aspartate 1-decarboxylase (EC 4.1.1.11). Genes: mfnA (C475_20757, M0CC79)
  L-aspartate + H(+) = beta-alanine + CO2 [RHEA:19497]
Member: 4-phosphopantoate--beta-alanine ligase (EC 6.3.2.36). Genes: C475_20917 (M0CAK8)
  (R)-4-phosphopantoate + beta-alanine + ATP = (R)-4'-phosphopantothenate + AMP + diphosphate + H(+) [RHEA:27930]
Member: pantoate kinase (EC 2.7.1.169). Genes: C475_20902 (M0CD32)
  (R)-pantoate + ATP = (R)-4-phosphopantoate + ADP + H(+) [RHEA:28246]
Member: GTP-dependent dephospho-CoA kinase (EC 2.7.1.237). Genes: C475_03194 (M0D4U0)
  3'-dephospho-CoA + GTP = GDP + CoA + H(+) [RHEA:61156]
Member: 2-dehydropantoate 2-reductase (EC 1.1.1.169). Genes: C475_07931 (M0CWL9)
  (R)-pantoate + NAD(+) = 2-dehydropantoate + NADH + H(+) [RHEA:61292]
  (R)-pantoate + NADP(+) = 2-dehydropantoate + NADPH + H(+) [RHEA:16233]
